L-methionine biosynthesis via de novo pathway in Vallicoccus soli

Class: Amino-acid biosynthesis. Proteins placed by automatic annotation (unreviewed entries).

Sub-pathway: L-homoserine from L-aspartate
Step 1 of 3: aspartate kinase (EC 2.7.2.4). Genes: D5H78_01100 (A0A3A3Z070)
  L-aspartate + ATP = 4-phospho-L-aspartate + ADP [RHEA:23776]
Step 2 of 3: aspartate-semialdehyde dehydrogenase (EC 1.2.1.11). Genes: asd (D5H78_01105, A0A3A3Z076)
  L-aspartate 4-semialdehyde + phosphate + NADP(+) = 4-phospho-L-aspartate + NADPH + H(+) [RHEA:24284]
Step 3 of 3: homoserine dehydrogenase (EC 1.1.1.3). Genes: D5H78_04240 (A0A3A3Z8A9)
  L-homoserine + NAD(+) = L-aspartate 4-semialdehyde + NADH + H(+) [RHEA:15757]
  L-homoserine + NADP(+) = L-aspartate 4-semialdehyde + NADPH + H(+) [RHEA:15761]

Sub-pathway: L-methionine from L-homocysteine (MetH route)
Step 1 of 1: methionine synthase (EC 2.1.1.13). Genes: metH (D5H78_16225, A0A3A3YVJ7)
  (6S)-5-methyl-5,6,7,8-tetrahydrofolate + L-homocysteine = (6S)-5,6,7,8-tetrahydrofolate + L-methionine [RHEA:11172]
